MapMan bin: Protein biosynthesis > aminoacyl-tRNA synthetase activities > valine-tRNA ligase
Species: Micromonas commoda
Database: MapMan bin assignment (PLAZA 5.0)
Identifier: 17.2.22
Parent bin: Protein biosynthesis > aminoacyl-tRNA synthetase activities

Genes assigned to this bin (2):
- MCO14G022
- MCO07G752
